7,8-dihydroneopterin triphosphate biosynthesis in Empedobacter falsenii

Class: Cofactor biosynthesis. Proteins placed by automatic annotation (unreviewed entries).

Sub-pathway: 7,8-dihydroneopterin triphosphate from GTP
Step 1 of 1: GTP cyclohydrolase I (EC 3.5.4.16). Genes: folE (FH779_15065, A0A376G072)
  GTP + H2O = 7,8-dihydroneopterin 3'-triphosphate + formate + H(+) [RHEA:17473]
